Organism: Rosa chinensis

Inferred computationally, by protein orthology, from the curated rice pathway; names of forms and residue numbers follow that pathway's proteins.

Steps:

Step 1. Glutathione-disulfide reductase
Inputs: GSSG + NADPH + H+
Outputs: 2 GSH + NADP+
Compartment: cytosol
Catalysed by: Glutathione-disulfide reductase., glutathione-disulfide reductase (NADPH) activity (EC 1.8.1.7)
Where:
  GSSG = glutathione disulfide(2-)
  GSH = glutathionate(1-)
  Glutathione-disulfide reductase. = any of LOC112197189, LOC112173104
Follows, from another pathway: glutathione peroxidase
Leads on, in another pathway, to: glutathione peroxidase

Participating genes (2): LOC112173104, LOC112197189

These steps make up the pathway: Glutathione redox reactions II
Plant Reactome R-RCH-1119298

Part of: Cofactor biosyntheses